Pyrimidine biosynthesis in Paenacidovorax monticola KACC 19171

Genome GCF_014489595.1 (Betaproteobacteria); 10 of 10 orthologous groups present.

- PyrB, Asparta (COG0540; Hte carbamoyltransferase, catalytic subunit): H9L24_RS11575 (WP_187734795.1, 320 aa)
- PyrC, Dihydroorotase (COG0418; EC 3.5.2.3): H9L24_RS12355 (WP_187734911.1, 346 aa)
- AllB, Dihydroorotase (COG0044; EC 3.5.2.3): H9L24_RS11570 (WP_187734794.1, 431 aa)
- PyrD, Dihydroorotate dehydrogenase (COG0167; EC 1.3.5.2): H9L24_RS05185 (WP_187737258.1, 354 aa), H9L24_RS21230 (WP_187736293.1, 439 aa)
- PyrE, Orotate phosphoribosyltransferase (COG0461; EC 2.4.2.10): H9L24_RS14140 (WP_187735204.1, 235 aa)
- PyrF, Orotidine-5'-phosphate decarboxylase (COG0284; EC 4.1.1.23): H9L24_RS16460 (WP_187735559.1, 274 aa)
- Adk, Adenylate kinase (COG0563; EC 2.7.4.3): H9L24_RS05420 (WP_187737293.1, 218 aa), H9L24_RS09830 (WP_246483667.1, 175 aa)
- PyrH, Uridylate kinase (COG0528; EC 2.7.4.22): H9L24_RS07515 (WP_187737627.1, 240 aa)
- Ndk, Nucleoside diphosphate kinase (COG0105; EC 2.7.4.6): H9L24_RS07895 (WP_187737682.1, 141 aa)
- PyrG, CTP synthase (UTP-ammonia lyase) (COG0504; EC 6.3.4.2): H9L24_RS08785 (WP_187737814.1, 552 aa)
